Clusters of the STRING functional association network
Organism: Yarrowia lipolytica CLIB122

GTP1/OBG, conserved site, and ZC3H15/TMA46 family, C-terminal: YALI0_D22803g, YALI0_D13508g, YALI0_D07018g, YALI0_B12936g, YALI0_A00286g
Response to zinc ion starvation, and Protein initiator methionine removal: YALI0_E18656g, YALI0_E12485g, YALI0_D17138g, MAP2, YALI0_C17963g
Eukaryotic Translation Termination, and Peptide chain release factor class I superfamily: YALI0_F18414g, YALI0_F02453g, YALI0_E24761g, YALI0_E22759g, YALI0_B17534g, YALI0_B08250g, YALI0_B01144g
tRNA aminoacylation: YALI0_F29843g, YALI0_F26433g, HER2, YALI0_F20218g, YALI0_F19404g, YALI0_F16291g, YALI0_F11231g, GUF1, YALI0_F02629g, YALI0_E29139g, YALI0_E28468g, YALI0_E24607g, YALI0_E22979g, YALI0_E17985g, YALI0_E17919g, YALI0_E16214g, YALI0_E14597g, YALI0_E13123g, PET112, YALI0_E05027g, YALI0_E04939g, YALI0_E03564g, YALI0_E03432g, YALI0_E00330g, YALI0_D23639g, YALI0_D22264g, YALI0_D16643g, YALI0_D15620g, YALI0_D15268g, YALI0_D03619g, YALI0_C21494g, YALI0_C18535g, YALI0_C18425g, YALI0_C15290g, YALI0_C15224g, YALI0_C10780g, YALI0_C03674g, OLA1, GTF1, YALI0_B08943g, YALI0_B08272g, YALI0_B05918g, ALA1, YALI0_A09427g, YALI0_A00264g, YALI0_B01760g
tRNA aminoacylation: YALI0_F29843g, YALI0_F26433g, HER2, YALI0_F20218g, YALI0_F19404g, YALI0_F16291g, YALI0_F11231g, YALI0_F02629g, YALI0_E29139g, YALI0_E28468g, YALI0_E24607g, YALI0_E22979g, YALI0_E17985g, YALI0_E17919g, YALI0_E14597g, YALI0_E13123g, PET112, YALI0_E05027g, YALI0_E04939g, YALI0_E03564g, YALI0_E03432g, YALI0_E00330g, YALI0_D23639g, YALI0_D22264g, YALI0_D16643g, YALI0_D15620g, YALI0_D15268g, YALI0_D03619g, YALI0_C18535g, YALI0_C18425g, YALI0_C15224g, YALI0_C10780g, YALI0_C03674g, GTF1, YALI0_B08943g, YALI0_B08272g, YALI0_B05918g, ALA1, YALI0_A09427g, YALI0_A00264g, YALI0_B01760g
tRNA aminoacylation for protein translation: YALI0_F29843g, YALI0_F26433g, YALI0_F20218g, YALI0_F16291g, YALI0_F11231g, YALI0_F02629g, YALI0_E29139g, YALI0_E28468g, YALI0_E24607g, YALI0_E22979g, YALI0_E17985g, YALI0_E17919g, YALI0_E13123g, YALI0_E05027g, YALI0_E03432g, YALI0_E00330g, YALI0_D23639g, YALI0_D22264g, YALI0_D16643g, YALI0_D15620g, YALI0_D15268g, YALI0_D03619g, YALI0_C18535g, YALI0_C18425g, YALI0_C15224g, YALI0_C10780g, YALI0_C03674g, YALI0_B08943g, YALI0_B05918g, ALA1, YALI0_A09427g, YALI0_A00264g, YALI0_B01760g
tRNA aminoacylation for protein translation: YALI0_F29843g, YALI0_F20218g, YALI0_F16291g, YALI0_F02629g, YALI0_E29139g, YALI0_E28468g, YALI0_E24607g, YALI0_E17985g, YALI0_E17919g, YALI0_E13123g, YALI0_E05027g, YALI0_E03432g, YALI0_E00330g, YALI0_D23639g, YALI0_D15620g, YALI0_D15268g, YALI0_D03619g, YALI0_C18425g, YALI0_C15224g, YALI0_C10780g, YALI0_C03674g, YALI0_B08943g, YALI0_B05918g, YALI0_A00264g, YALI0_B01760g
Selenoamino acid metabolism, and Mitochondrial tRNA aminoacylation: YALI0_F29843g, YALI0_F16291g, YALI0_E28468g, YALI0_E24607g, YALI0_E17985g, YALI0_E17919g, YALI0_E05027g, YALI0_E03432g, YALI0_D23639g, YALI0_D15620g, YALI0_C10780g, YALI0_C03674g, YALI0_A00264g, YALI0_B01760g
Selenoamino acid metabolism: YALI0_F29843g, YALI0_E24607g, YALI0_E05027g, YALI0_C03674g, YALI0_A00264g, YALI0_B01760g
Mixed, incl. Tryptophan-tRNA ligase, and seryl-tRNA aminoacylation: YALI0_F20218g, YALI0_F02629g, YALI0_E13123g, YALI0_D15268g, YALI0_C18425g, YALI0_B08943g, YALI0_B05918g
phenylalanyl-tRNA aminoacylation, and aspartyl-tRNA aminoacylation: YALI0_F26433g, YALI0_E22979g, YALI0_D22264g, YALI0_D16643g, YALI0_C18535g
Nucleotide-excision repair factor 2 complex, and Nucleotide-excision repair factor 4 complex: YALI0_E21439g, YALI0_D21208g, YALI0_D16401g, YALI0_D08756g, YALI0_C16643g
Preribosome, large subunit precursor, and Ribosome biogenesis: YALI0_E34287g, DBP9, YALI0_F31317g, NOG2, YALI0_F21725g, YALI0_F21483g, SPB4, YALI0_F17358g, YALI0_F14245g, CGR1, YALI0_F08833g, YALI0_F08151g, NOP12, YALI0_F04708g, TIF6, ERB1, YALI0_E13035g, NSA2, YALI0_E10109g, YALI0_E05797g, YALI0_E02618g, HAS1, DBP7, LOC1, YALI0_D15356g, YALI0_D13068g, YALI0_D12012g, YALI0_D10505g, DBP3, SPB1, YALI0_D08668g, YALI0_C21956g, YALI0_C12881g, YALI0_C08052g, ARX1, YALI0_C04345g, NOP7, YALI0_B21054g, NOP16, DRS1, NSA1, YTM1, MRD1, YALI0_B11880g, YALI0_B10560g, YALI0_B10021g, RLP24, YALI0_B08734g, YALI0_B08338g, YALI0_B00990g, YALI0_A12155g, YALI0_A12067g, YALI0_A06479g, YALI0_A05181g, YALI0_A04939g, YALI0_A03905g, YALI0_A03509g
Preribosome, large subunit precursor, and Ribosome biogenesis: YALI0_E34287g, DBP9, YALI0_F31317g, NOG2, YALI0_F21725g, YALI0_F21483g, SPB4, YALI0_F17358g, YALI0_F14245g, CGR1, YALI0_F08833g, NOP12, YALI0_F04708g, TIF6, ERB1, NSA2, YALI0_E10109g, YALI0_E05797g, HAS1, DBP7, LOC1, YALI0_D15356g, YALI0_D13068g, YALI0_D12012g, YALI0_D10505g, DBP3, SPB1, YALI0_D08668g, YALI0_C12881g, YALI0_C08052g, YALI0_C04345g, NOP7, YALI0_B21054g, NOP16, DRS1, NSA1, YTM1, MRD1, YALI0_B11880g, YALI0_B10560g, RLP24, YALI0_B00990g, YALI0_A12155g, YALI0_A12067g, YALI0_A05181g, YALI0_A04939g, YALI0_A03905g, YALI0_A03509g
Preribosome, large subunit precursor, and Domain of unknown function DUF4217: YALI0_E34287g, YALI0_F31317g, NOG2, YALI0_F21725g, YALI0_F21483g, SPB4, YALI0_F14245g, CGR1, YALI0_F08833g, YALI0_F04708g, TIF6, ERB1, NSA2, YALI0_E10109g, YALI0_E05797g, HAS1, LOC1, YALI0_D13068g, YALI0_D12012g, YALI0_D10505g, SPB1, YALI0_D08668g, YALI0_C12881g, YALI0_C08052g, YALI0_C04345g, NOP7, YALI0_B21054g, NOP16, NSA1, YTM1, YALI0_B11880g, YALI0_B10560g, RLP24, YALI0_B00990g, YALI0_A12155g, YALI0_A12067g, YALI0_A05181g, YALI0_A03905g
Preribosome, large subunit precursor, and WDR74/Nsa1: YALI0_E34287g, YALI0_F31317g, NOG2, YALI0_F21725g, YALI0_F21483g, YALI0_F14245g, YALI0_F04708g, TIF6, ERB1, NSA2, YALI0_E10109g, YALI0_E05797g, HAS1, YALI0_D13068g, YALI0_D12012g, YALI0_D10505g, SPB1, YALI0_D08668g, YALI0_C12881g, YALI0_C08052g, NOP7, YALI0_B21054g, NOP16, NSA1, YTM1, YALI0_B11880g, YALI0_B10560g, RLP24, YALI0_B00990g, YALI0_A12155g, YALI0_A05181g
Preribosome, large subunit precursor: YALI0_E34287g, YALI0_F31317g, NOG2, YALI0_F21725g, YALI0_F21483g, YALI0_F14245g, TIF6, ERB1, NSA2, YALI0_E10109g, YALI0_E05797g, HAS1, YALI0_D13068g, YALI0_D12012g, YALI0_D10505g, YALI0_D08668g, YALI0_C08052g, NOP7, NOP16, NSA1, YTM1, YALI0_B11880g, YALI0_B10560g, RLP24, YALI0_B00990g
Preribosome, large subunit precursor: YALI0_E34287g, YALI0_F31317g, YALI0_F21725g, YALI0_F21483g, YALI0_F14245g, ERB1, YALI0_E10109g, YALI0_E05797g, HAS1, YALI0_D12012g, YALI0_D10505g, YALI0_D08668g, YALI0_C08052g, NOP7, NSA1, YTM1, YALI0_B11880g, YALI0_B10560g
Maturation of LSU-rRNA from tricistronic rRNA transcript (SSU-rRNA, 5.8S rRNA, LSU-rRNA): YALI0_E34287g, YALI0_F31317g, YALI0_F21725g, YALI0_F14245g, ERB1, YALI0_E10109g, YALI0_E05797g, HAS1, NOP7, YTM1, YALI0_B11880g, YALI0_B10560g
Mixed, incl. Ribosomal protein L10, and rRNA (cytosine) methyltransferase activity: YALI0_F31317g, YALI0_F21725g, YALI0_F14245g, YALI0_E10109g, YALI0_B10560g
Assembly of large subunit precursor of preribosome, and Ribosomal protein S8e: NOG2, TIF6, NSA2, RLP24, YALI0_B00990g
DEAD/DEAH box helicase domain, and Noc1p-Noc2p complex: DBP9, YALI0_F17358g, NOP12, DBP7, YALI0_D15356g, DBP3, DRS1, MRD1, YALI0_A04939g, YALI0_A03509g
Mixed, incl. Noc1p-Noc2p complex, and DNA/RNA helicase activity: DBP9, NOP12, YALI0_D15356g, DRS1, YALI0_A03509g
NMD3 family , and Proliferation-associated protein 2G4/ARX1: YALI0_F08151g, YALI0_C21956g, ARX1, YALI0_B10021g, YALI0_B08734g
Small-subunit processome, and Ribosomal small subunit biogenesis: YALI0_F31471g, YALI0_F30393g, SNU13, YALI0_F20372g, YALI0_F20284g, YALI0_F17380g, YALI0_F14377g, YALI0_F09856g, YALI0_F08657g, NOP14, YALI0_F05170g, YALI0_E32043g, YALI0_E31625g, YALI0_E30217g, UTP10, YALI0_E25872g, YALI0_E23386g, YALI0_E16280g, YALI0_E10439g, YALI0_E07425g, DBP8, YALI0_E01936g, YALI0_E01628g, YALI0_E01496g, YALI0_D26620g, IMP4, YALI0_D22440g, YALI0_D17116g, YALI0_D16313g, YALI0_D14080g, YALI0_D13464g, BFR2, UTP25, YALI0_C21846g, YALI0_C17083g, YALI0_C15873g, YALI0_C13596g, YALI0_C04213g, YALI0_C00913g, ROK1, NAT10, YALI0_B13442g, YALI0_B11968g, YALI0_B10065g, YALI0_B04862g, YALI0_B04334g, ESF2, RRP36, YALI0_B03278g, YALI0_B01078g, NOP58, YALI0_A21197g, YALI0_A20614g, DBP4, RRP3, YALI0_A05555g
Small-subunit processome, and Maturation of SSU-rRNA: YALI0_F31471g, YALI0_F30393g, SNU13, YALI0_F20372g, YALI0_F20284g, YALI0_F17380g, YALI0_F14377g, YALI0_F09856g, YALI0_F08657g, NOP14, YALI0_F05170g, YALI0_E32043g, YALI0_E31625g, YALI0_E30217g, UTP10, YALI0_E23386g, YALI0_E16280g, YALI0_E10439g, YALI0_E07425g, DBP8, YALI0_E01936g, YALI0_E01628g, YALI0_E01496g, IMP4, YALI0_D22440g, YALI0_D17116g, YALI0_D14080g, YALI0_D13464g, BFR2, YALI0_C21846g, YALI0_C15873g, YALI0_C13596g, YALI0_C04213g, YALI0_C00913g, ROK1, NAT10, YALI0_B13442g, YALI0_B11968g, YALI0_B10065g, YALI0_B04862g, YALI0_B04334g, YALI0_B03278g, YALI0_B01078g, NOP58, YALI0_A21197g, YALI0_A20614g, RRP3, YALI0_A05555g
Small-subunit processome, and Preribosome, small subunit precursor: YALI0_F31471g, YALI0_F30393g, SNU13, YALI0_F20284g, YALI0_F17380g, YALI0_F14377g, YALI0_F09856g, YALI0_F08657g, NOP14, YALI0_F05170g, YALI0_E32043g, YALI0_E31625g, YALI0_E30217g, UTP10, YALI0_E23386g, YALI0_E16280g, YALI0_E10439g, YALI0_E07425g, YALI0_E01936g, YALI0_E01628g, YALI0_E01496g, IMP4, YALI0_D22440g, YALI0_D17116g, YALI0_D14080g, YALI0_D13464g, BFR2, YALI0_C21846g, YALI0_C15873g, YALI0_C13596g, YALI0_C04213g, YALI0_C00913g, NAT10, YALI0_B13442g, YALI0_B10065g, YALI0_B04862g, YALI0_B04334g, YALI0_B03278g, YALI0_B01078g, NOP58, YALI0_A21197g, YALI0_A20614g, YALI0_A05555g
Mixed, incl. Ubiquitin-conjugating enzyme E2, and Processing and activation of SUMO: YALI0_B20911g, YALI0_F06826g, YALI0_F31955g, UBC2, YALI0_F18634g, YALI0_F16753g, YALI0_F06666g, RAD5, YALI0_F02563g, YALI0_E30173g, YALI0_E29601g, YALI0_E28809g, YALI0_E28182g, YALI0_E23342g, YALI0_E22605g, YALI0_E21153g, YALI0_E18986g, YALI0_E12081g, YALI0_E06017g, YALI0_E04136g, YALI0_D21120g, YALI0_D15312g, YALI0_D12562g, YALI0_D11748g, YALI0_D10615g, YALI0_D06259g, YALI0_C06149g, YALI0_C00561g, YALI0_B23210g, YALI0_B22638g, YALI0_B15576g, SIP5, BRE1, RAD18
Small-subunit processome: YALI0_F31471g, YALI0_F30393g, SNU13, YALI0_F20284g, YALI0_F17380g, YALI0_F14377g, YALI0_F09856g, NOP14, YALI0_E32043g, YALI0_E31625g, YALI0_E30217g, UTP10, YALI0_E23386g, YALI0_E16280g, YALI0_E10439g, YALI0_E01936g, YALI0_E01628g, YALI0_E01496g, IMP4, YALI0_D22440g, YALI0_D17116g, YALI0_D14080g, YALI0_D13464g, BFR2, YALI0_C21846g, YALI0_C15873g, YALI0_C13596g, YALI0_C00913g, NAT10, YALI0_B10065g, YALI0_B04862g, YALI0_B01078g, NOP58, YALI0_A21197g, YALI0_A20614g, YALI0_A05555g
Small-subunit processome: YALI0_F31471g, YALI0_F30393g, YALI0_F20284g, YALI0_F17380g, YALI0_F14377g, YALI0_F09856g, NOP14, YALI0_E32043g, YALI0_E31625g, YALI0_E30217g, UTP10, YALI0_E23386g, YALI0_E16280g, YALI0_E01936g, YALI0_E01628g, YALI0_E01496g, IMP4, YALI0_D22440g, YALI0_D14080g, YALI0_C21846g, YALI0_C13596g, YALI0_C00913g, NAT10, YALI0_B10065g, YALI0_B04862g, YALI0_B01078g, NOP58, YALI0_A05555g
Pwp2p-containing subcomplex of 90S preribosome, and t-UTP complex: YALI0_F31471g, YALI0_F17380g, YALI0_F14377g, YALI0_E32043g, UTP10, YALI0_E16280g, YALI0_E01628g, IMP4, YALI0_C00913g, YALI0_B10065g, YALI0_B04862g, YALI0_B01078g, NOP58
Pwp2p-containing subcomplex of 90S preribosome: YALI0_F31471g, YALI0_F14377g, YALI0_E32043g, UTP10, YALI0_C00913g, YALI0_B01078g
Mixed, incl. Ubiquitin-conjugating enzyme E2, and Processing and activation of SUMO: YALI0_B20911g, YALI0_F06826g, YALI0_F31955g, UBC2, YALI0_F16753g, RAD5, YALI0_F02563g, YALI0_E30173g, YALI0_E29601g, YALI0_E28182g, YALI0_E23342g, YALI0_E21153g, YALI0_E18986g, YALI0_E12081g, YALI0_E06017g, YALI0_E04136g, YALI0_D21120g, YALI0_D15312g, YALI0_D12562g, YALI0_D11748g, YALI0_D10615g, YALI0_D06259g, YALI0_C06149g, YALI0_C00561g, YALI0_B23210g, YALI0_B22638g, SIP5, BRE1, RAD18
Ubiquitin-conjugating enzyme E2, and E3 ubiquitin ligases ubiquitinate target proteins: YALI0_B20911g, YALI0_F31955g, UBC2, YALI0_F16753g, RAD5, YALI0_F02563g, YALI0_E30173g, YALI0_E29601g, YALI0_E18986g, YALI0_E12081g, YALI0_E06017g, YALI0_E04136g, YALI0_D15312g, YALI0_D12562g, YALI0_D11748g, YALI0_C06149g, YALI0_C00561g, YALI0_B23210g, SIP5, BRE1, RAD18
Preribosome, small subunit precursor, and CURI complex: YALI0_F30393g, YALI0_F20284g, YALI0_F09856g, NOP14, YALI0_E31625g, YALI0_E30217g, YALI0_E23386g, YALI0_E01936g, YALI0_E01496g, YALI0_D22440g, YALI0_D14080g, YALI0_C13596g, NAT10
Mixed, incl. rRNA-processing protein Fcf1/Utp23, and Translation initiation factor, beta propellor-like domain: YALI0_F30393g, YALI0_F09856g, YALI0_E23386g, YALI0_E01936g, YALI0_D14080g
CURI complex, and Endonucleolytic cleavage in ITS1 upstream of 5.8S rRNA from tricistronic rRNA transcript (SSU-rRNA, 5.8S rRNA, LSU-rRNA): YALI0_E31625g, YALI0_E30217g, YALI0_D22440g, YALI0_C13596g, NAT10
Synthesis of active ubiquitin: roles of E1 and E2 enzymes, and HULC complex: YALI0_F31955g, UBC2, YALI0_F16753g, YALI0_F02563g, YALI0_E18986g, YALI0_E12081g, YALI0_E06017g, YALI0_D15312g, YALI0_C06149g, YALI0_B23210g, BRE1
Mixed, incl. Chromo domain, and t-UTP complex: YALI0_F08657g, YALI0_E07425g, YALI0_C04213g, YALI0_B13442g, YALI0_B04334g
Synthesis of active ubiquitin: roles of E1 and E2 enzymes, and Ubiquitin-activating enzyme E1, inactive adenylation domain, subdomain 1: YALI0_F02563g, YALI0_E18986g, YALI0_E06017g, YALI0_C06149g, YALI0_B23210g
